Organism: Oryza sativa Kitaake
Source: MapMan bin assignment (PLAZA 5.0)

Apoprotein component PsaA (3):
OsKitaake01g356100, OsKitaake05g005900, OsKitaake10g068035

Component PsaJ (1):
OsKitaake08g087875

Component PsaK (1):
OsKitaake07g033800

Component PsaL (1):
OsKitaake12g108200

Component PsaN (1):
OsKitaake12g060900

Component PsaO (1):
OsKitaake04g121900

Apoprotein component PsaB (2):
OsKitaake01g356000, OsKitaake10g166524

Component PsaC (5):
OsKitaake06g252900 OsKitaake07g110900 OsKitaake09g144500 OsKitaake10g165813 OsKitaake10g165831

Component PsaD (1):
OsKitaake08g250600

Component PsaE (1):
OsKitaake07g121100

Component PsaF (1):
OsKitaake03g359600

Component PsaG (1):
OsKitaake09g140700

Component PsaH (1):
OsKitaake05g260700

Component PsaI (4):
OsKitaake01g359400, OsKitaake04g215200, OsKitaake12g099400, OsKitaake01g203400

MapMan bin: Photosynthesis > photophosphorylation > photosystem I > PS-I complex
Identifier: 1.1.4.2
Parent bin: Photosynthesis > photophosphorylation > photosystem I
Child terms with annotated genes: Photosynthesis > photophosphorylation > photosystem I > PS-I complex > apoprotein component PsaA (3); Photosynthesis > photophosphorylation > photosystem I > PS-I complex > component PsaJ (1); Photosynthesis > photophosphorylation > photosystem I > PS-I complex > component PsaK (1); Photosynthesis > photophosphorylation > photosystem I > PS-I complex > component PsaL (1); Photosynthesis > photophosphorylation > photosystem I > PS-I complex > component PsaN (1); Photosynthesis > photophosphorylation > photosystem I > PS-I complex > component PsaO (1); Photosynthesis > photophosphorylation > photosystem I > PS-I complex > apoprotein component PsaB (2); Photosynthesis > photophosphorylation > photosystem I > PS-I complex > component PsaC (5); Photosynthesis > photophosphorylation > photosystem I > PS-I complex > component PsaD (1); Photosynthesis > photophosphorylation > photosystem I > PS-I complex > component PsaE (1); Photosynthesis > photophosphorylation > photosystem I > PS-I complex > component PsaF (1); Photosynthesis > photophosphorylation > photosystem I > PS-I complex > component PsaG (1); Photosynthesis > photophosphorylation > photosystem I > PS-I complex > component PsaH (1); Photosynthesis > photophosphorylation > photosystem I > PS-I complex > component PsaI (4)
